L-arginine biosynthesis in Lachnospira eligens ATCC 27750

Class: Amino-acid biosynthesis. Proteins placed by automatic annotation (unreviewed entries).

Sub-pathway: N(2)-acetyl-L-ornithine from L-glutamate
Step 1 of 4: amino-acid N-acetyltransferase (EC 2.3.1.1); glutamate N-acetyltransferase (EC 2.3.1.35). Genes: argJ (EUBELI_00594, C4Z4C3)
  L-glutamate + acetyl-CoA = N-acetyl-L-glutamate + CoA + H(+) [RHEA:24292]
  N(2)-acetyl-L-ornithine + L-glutamate = N-acetyl-L-glutamate + L-ornithine [RHEA:15349]
Step 2 of 4: acetylglutamate kinase (EC 2.7.2.8). Genes: argB (EUBELI_00595, C4Z4C4)
  N-acetyl-L-glutamate + ATP = N-acetyl-L-glutamyl 5-phosphate + ADP [RHEA:14629]
Step 4 of 4: acetylornithine transaminase (EC 2.6.1.11). Genes: argD (EUBELI_00596, C4Z4C5)
  N(2)-acetyl-L-ornithine + 2-oxoglutarate = N-acetyl-L-glutamate 5-semialdehyde + L-glutamate [RHEA:18049]

Sub-pathway: carbamoyl phosphate from bicarbonate
Step 1 of 1: carbamoyl-phosphate synthase (glutamine-hydrolyzing) (EC 6.3.5.5). Genes: carA (EUBELI_20411, C4Z6G4)
  hydrogencarbonate + L-glutamine + 2 ATP + H2O = carbamoyl phosphate + L-glutamate + 2 ADP + phosphate + 2 H(+) [RHEA:18633]
  L-glutamine + H2O = L-glutamate + NH4(+) [RHEA:15889]
Step 1 of 1: carbamoyl-phosphate synthase (glutamine-hydrolyzing) (EC 6.3.5.5); carbamoyl-phosphate synthase (ammonia) (EC 6.3.4.16). Genes: carB (EUBELI_20410, C4Z6G3)
  hydrogencarbonate + L-glutamine + 2 ATP + H2O = carbamoyl phosphate + L-glutamate + 2 ADP + phosphate + 2 H(+) [RHEA:18633]
  hydrogencarbonate + NH4(+) + 2 ATP = carbamoyl phosphate + 2 ADP + phosphate + 2 H(+) [RHEA:18029]
